MapMan bin: Protein homeostasis > protein quality control > Hsp60 chaperone system > chaperone (Hsp60)
Species: Trifolium pratense
Database: MapMan bin assignment (PLAZA 5.0)
Identifier: 19.1.7.1
Parent bin: Protein homeostasis > protein quality control > Hsp60 chaperone system

Genes assigned to this bin (9):
- TPR.G12985
- TPR.G13389
- TPR.G6168
- TPR.G19299
- TPR.G14741
- TPR.G20989
- TPR.G13391
- TPR.G29760
- TPR.G2660
